Organism: Coprinopsis marcescibilis. Proteins placed by automatic annotation (unreviewed entries).

Sub-pathway: L-homocysteine from S-adenosyl-L-homocysteine
Step 1 of 1: adenosylhomocysteinase (EC 3.13.2.1). Genes: FA15DRAFT_665296 (A0A5C3LJ32)
  S-adenosyl-L-homocysteine + H2O = L-homocysteine + adenosine [RHEA:21708]

Pathway: L-homocysteine biosynthesis (amino-acid biosynthesis) in Coprinopsis marcescibilis.
